1307414.3 (emmamglass/ProbioticsAndWomensHealth): Tryptophan metabolism
Organism: Vibrio injensis
9 reactions and 7 genes.
The model file names no subsystems; reactions are grouped by the subsystem or pathway that their identifiers have in BiGG, VMH, KEGG or MetaCyc, so a group may be only a fragment of its pathway.
Identifiers like vqi:CCZ37_03440 are KEGG genes, often of other species, which seem to stand in for this genome's matching genes.

1. Hydorogen-peroxide:hydrogen-peroxide oxidoreductase, EC 1.11.1.21, 1.11.1.6
   2 3-Hydroxyanthranilate + 4 O2 => 2 O2- + Cinnavalininate + 2 H2O2 + 2 H+  (cytosol)
   Genes: vqi:CCZ37_03440

2. 2-Oxoadipate Dehydrogenase Complex, EC 1.2.4.2, 1.8.1.4, 2.3.1.61
   NAD + CoA + 2-Oxoadipate <=> Glutaryl-CoA + NADH + CO2  (cytosol)
   Genes: vfl:AL536_10030

3. Indole Acetamide Hydrolase, EC 3.5.1.4
   Indole-3-acetamide + H2O => Indoleacetate + NH3  (cytosol)
   Genes: lagg:B0E33_10030 or cad:Curi_c17470

4. 3-Indoleacetonitrile aminohydrolase, EC 3.5.5.1
   3-Indoleacetonitrile + 2 H2O <=> NH3 + Indoleacetate  (cytosol)
   Genes: amc:MADE_1001325

5. Tryptamine:Oxygen Oxidoreductase(Deaminating), EC 1.4.3.22, 1.4.3.4, 1.4.3.6
   Tryptamine + H2O + O2 => Indoleacetaldehyde + NH3 + H2O2  (cytosol)
   Genes: exm:U719_08310

6. Serotonin Oxidase, EC 1.4.3.4
   Serotonin + H2O + O2 => 5-Hydroxyindoleacetaldehyde + NH3 + H2O2  (cytosol)
   Genes: exm:U719_08310

7. 3-Hydroxykynurenamine:Oxygen Oxidoreductase(Deaminating)(Flavin-Containing), EC 1.4.3.4
   3-Hydroxykynurenamine + O2 => Quinoline-4,8-diol + NH3 + H2O2  (cytosol)
   Genes: exm:U719_08310

8. 5-Hydroxykynurenamine:Oxygen Oxidoreductase(Deaminating)(Flavin-Containing), EC 1.4.3.4
   5-Hydroxykynurenamine + O2 => Quinoline-4,6-diol + NH3 + H2O2  (cytosol)
   Genes: exm:U719_08310

9. 2-Aminomuconate Aminohydrolase, EC 3.5.99.5
   o-Aminomuconate + H2O => 4-Oxalocrotonate + NH3  (cytosol)
   Genes: xba:C7S18_00565